Organism: Galdieria sulphuraria
Source: MapMan bin assignment (Mercator4 X4, Ensembl Plants 39)

Subcomplex (5):
- Gasu_00680 (THO complex subunit 2)
- Gasu_02830 (methyltransferase)
- Gasu_08670 (transducin family protein / WD-40 repeat family protein)
- Gasu_28320 (transducin family protein / WD-40 repeat family protein)
- Gasu_31170 (THO complex subunit 1)

ALY/Tho4 mRNA-binding adaptor component (1):
- Gasu_42960 (hypothetical protein)

UAP56 helicase component (1):
- Gasu_04240 (ATP-dependent RNA helicase)

CIP29/Tho1 component (1):
- Gasu_11380 (uncharacterized protein)

MapMan bin: RNA processing > messenger ribonucleoprotein particle (mRNP) > mRNP export > TREX/THO mRNP trafficking complex
Identifier: 16.9.1.1
Parent bin: RNA processing > messenger ribonucleoprotein particle (mRNP) > mRNP export
Child terms with annotated genes: RNA processing > messenger ribonucleoprotein particle (mRNP) > mRNP export > TREX/THO mRNP trafficking complex > THO subcomplex (5); RNA processing > messenger ribonucleoprotein particle (mRNP) > mRNP export > TREX/THO mRNP trafficking complex > ALY/Tho4 mRNA-binding adaptor component (1); RNA processing > messenger ribonucleoprotein particle (mRNP) > mRNP export > TREX/THO mRNP trafficking complex > UAP56 helicase component (1); RNA processing > messenger ribonucleoprotein particle (mRNP) > mRNP export > TREX/THO mRNP trafficking complex > CIP29/Tho1 component (1)
